sphingolipid biosynthesis (plants)

Organism: Marchantia polymorpha
Source: MpolymorphaCyc enzyme list, placed on PMN pathways by enzyme name (computationally predicted pathway/genome database)

Steps:
1. H+ + L-serine + palmitoyl-CoA => CO2 + 3-dehydrosphinganine + coenzyme A (EC 2.3.1.50; SERINE-C-PALMITOYLTRANSFERASE-RXN)
   enzyme: serine palmitoyltransferase, encoded by Mapoly0006s0093, Mapoly0025s0004
2. 3-dehydrosphinganine + NADPH + H+ => sphinganine + NADP+ (EC 1.1.1.102; 3-DEHYDROSPHINGANINE-REDUCTASE-RXN)
   enzyme: 3-ketodihydrosphingosine reductase, encoded by Mapoly0079s0060, Mapoly0005s0172
   enzyme: 3-dehydrosphinganine reductase, encoded by Mapoly0021s0094
3. sphinganine + an acyl-CoA => a dihydroceramide + coenzyme A + H+ (EC 2.3.1.24; RXN-7792)
   no enzyme is linked to this step in the database
4. a dihydroceramide + a sterol 3-glucoside => a β-D-glucosyl-N-acylsphinganine + a sterol (EC 2.4.1; RXN-7801)
   no enzyme is linked to this step in the database
5. UDP-α-D-glucose + a dihydroceramide => a β-D-glucosyl-N-acylsphinganine + UDP + H+ (EC 2.4.1.80; RXN-7793)
   enzyme: Ceramide glucosyltransferase, encoded by Mapoly0082s0037
   follows step 3
6. a β-D-glucosyl-N-acylsphinganine + dioxygen + 2 ferrocytochrome b5 + 2 H+ => a β-D-glucosyl-N-acylsphingosine + 2 ferricytochrome b5 + 2 H2O (EC 1.14.19.17; RXN-11341)
   no enzyme is linked to this step in the database
   follows step 4
7. a dihydroceramide + dioxygen + 2 ferrocytochrome b5 + 2 H+ => a (C18)-phytoceramide + H2O + 2 ferricytochrome b5 (EC 1.14.18.5; RXN-14250)
   enzyme: sphingolipid 4-monooxygenase, encoded by Mapoly0079s0003
   follows step 3
8. a (C18)-phytoceramide + dioxygen + 2 ferrocytochrome b5 + 2 H+ => an (8E)-4-hydroxysphing-8-enine ceramide + 2 ferricytochrome b5 + 2 H2O (EC 1.14.19.29; RXN-7798)
   no enzyme is linked to this step in the database
9. a dihydroceramide + ATP => a dihydroceramide 1-phosphate + ADP + H+ (EC 2.7.1.138; RXN-7799)
   enzyme: Ceramide kinase, encoded by Mapoly0032s0128
   follows step 3
10. a dihydroceramide + dioxygen + 2 ferrocytochrome b5 + 2 H+ => a (2'R)-2'-hydroxydihydroceramide + 2 ferricytochrome b5 + H2O (EC 1.14.18.7; RXN-7796)
   no enzyme is linked to this step in the database
   follows step 3
11. a 1-phosphatidyl-1D-myo-inositol + a dihydroceramide => an inositol phosphodihydroceramide + a 1,2-diacyl-sn-glycerol (EC 2.7.1; RXN-7795)
   enzyme: inositolphosphorylceramide synthase, encoded by Mapoly0056s0104
   follows step 3
12. sphinganine + ATP => H+ + sphinganine 1-phosphate + ADP (EC 2.7.1.91; SPHINGANINE-KINASE-RXN)
   enzyme: sphinganine kinase, encoded by Mapoly0012s0022, Mapoly0139s0005
   follows step 2
13. sphinganine + dioxygen + 2 ferrocytochrome b5 + 2 H+ => phytosphingosine + H2O + 2 ferricytochrome b5 (EC 1.14.18.5; RXN3O-1380)
   no enzyme is linked to this step in the database
   follows step 2

Genes (11): Mapoly0006s0093, Mapoly0025s0004, Mapoly0079s0060, Mapoly0021s0094, Mapoly0005s0172, Mapoly0082s0037, Mapoly0079s0003, Mapoly0032s0128, Mapoly0056s0104, Mapoly0012s0022, Mapoly0139s0005

Identifier: PWY-5129
Synonyms: ceramide biosynthesis (plants)
Pathway class: Sphingolipid Biosynthesis
Evidence in the reference record: computational

Summary (from the reference record of this pathway):
General Background Sphingolipids are ubiquitous components of eukaryotic cells. They are composed of a long-chain base (amino alcohol), an amide linked fatty acyl chain, and a polar head. The predominant long-chain bases in plants are C18 amino alcohols, with sphinganine, 4-hydroxysphinganine, and 4-hydroxy-8-sphingenine being the prevalent long-chain bases. Whilst, the prevalent long-chain bases of many mammalian sphingolipids, sphingosine (4-sphingenine), is found only in trace amounts in plants. The predominant fatty acyl chains in plants are alpha-hydroxy fatty acids, with saturated C22 to C26 hydroxy fatty acyl chains, especially 2-hydroxylignoceric acid, are the most common ones. Ceramide (without a polar head group), glucosylceramide, and derivatives of inositolphosphorylceramide are the predominant plant sphingolipids. Sphingomyelin, which has phosphocholine as the polar head group and is the major phosphosphingolipid in animals, has not been detected in plants. On the other hand, yeast contains exclusively inositolphosphorylceramides. Species- and tissue-specific diversity of the long-chain base and fatty acyl chain exists in plant glucosylceramides. In general, seed glucosylceramides are enriched with dihydroxy long-chain bases and C16 to C20 saturated hydroxy fatty acids. In contrast, leaves are enriched with trihydroxy long-chain bases and very long-chain (C20 to C26) saturated and monoenoic hydroxy fatty acids. Monoenoic hydroxyl fatty acids are predominantly found in glucosylceramides from cold hardy crops and Arabidopsis. It is estimated that sphingolipids account for up to 10% of total lipids in plants. Glucosylceramide is the major sphingolipid. It is a significant lipid component of the plant cell plasma and tonoplast. While our knowledge of sphingolipid functions are mainly learned from studies in mammals and yeast, plant sphingolipids are thought to serve as membrane structural components and signal molecules. About This Pathway Two mechanisms were shown for ceramide formation via condensation of a fatty acyl group with the amino group of a long chain base. One utilizes acyl-CoAs and is catalyzed by sphinganine N-acyltransferase, the other uses free fatty acids by ceramide synthase. The sphinganine N-acyltransferase route is most likely the major route in plants. The relative activity of sphinganine N-acyltransferase using acyl-CoA of varying chain length from 16 to 24 carbons parallel the distribution of fatty acyl chains in glucosylceramides from different plant sources. It suggests that sphinganine N-acyltransferase plays a key role in determining the respective acyl chain composition of naturally occurring plant glucosylceramides. Although hydroxylation of the long chain base can occur with free sphinganine, hydroxylation and desaturation of long chain bases, as well as alpha-hydroxylation of fatty acyl chains, occur primarily after the formation of ceramides.
